miR-1/206/613 (seed GGAAUGU)
Pan troglodytes, TargetScanHuman 8.0

Members: ptr-miR-1 UGGAAUGUAAAGAAGUAUGUAU; ptr-miR-206 UGGAAUGUAAGGAAGUGUGUGG; ptr-miR-613 AGGAAUGUUCCUUCUUUGCC

Method: default predictions from seed matches in 3' UTRs; a lower score predicts stronger repression; sites lie in this species' sequence aligned to the human 3' UTR, and genes are matched by the human symbol

Cumulative weighted context++ score -0.4 or lower (124):
ABHD2, ADPGK, ANKRD29, ANXA2, AP1G1, ARCN1, ASH2L, AZIN1, BAG4, BDNF, BSCL2, C2orf69, C5orf51, C9orf152, CAAP1, CCND2, CCSAP, CDC42SE1, CDK14, CDON, CHSY1, CITED2, CLTC, CNN3, CORO1C,
CPED1, CXCL11, DDX5, E2F5, EBPL, EDN1, EIF1AX, ELOF1, ERMP1, FBXL14, G6PD, GCH1, GJA1, GLCCI1, GPD2, GPR137C, GPR6, HACD3, HIGD1A, HMGN1, HNRNPU, HOXB4, HS3ST3B1, IGF1, KCNIP3,
KIF2A, LASP1, LPPR4, MAB21L1, MAL2, MAN1C1, MIPOL1, MMD, MMD2, MSANTD2, MXD1, NANP, NAV3, NDRG3, NFATC2, NUCLEOLIN, NXT2, PALS1, PAX3, PAX7, PDCD10, PDE7A, PGD, PHAX, PIGF,
PIRT, POGK, PPIB, PTPRG, RAB43, RAB5A, RABEPK, RABGAP1L, RIT2, RNF138, RNF141, SEC23B, SEPTIN2, SERP1, SH3BGRL3, SLC10A7, SLC25A30, SLC29A3, SLC44A1, SMIM14, SPRED1, SRI, SRPK2, SRSF9, TACR1,
TAGLN2, TDP1, TIMP3, TMCC1, TMEM178A, TMEM243, TMSB4X, TNKS2, TPM3, TPM4, TRIM2, TSPAN4, TTR, TWF1, UNC119B, UST, VAMP2, VAMP4, VPS45, WDR48, YWHAZ, ZFP36L1, ZNF281, ZNF580

Score from -0.4 to -0.2 (325):
ACAP2, ACER2, ACTB, ADAM12, ADGRA3, AIF1L, AKAP11, AKAP12, AL162407.1, ALG11, ANKRD34B, ANKRD34C, ANP32B, ANP32E, ANXA4, AP1S1, ARF3, ARFIP1, ARG2, ARHGAP21, ARID2, ARL10, ARPC1A, ASPH, ATF2,
ATG13, ATP6V1A, AXL, BACH2, BET1, BLCAP, BPNT1, BRI3BP, BTAF1, C10orf126, C16orf47, C1GALT1, C2CD5, C7orf43, CA8, CALM2, CAPRIN1, CAPZA1, CASK, CBL, CCNC, CD164, CDC42, CDK4, CEP44,
CERS2, CERT1, CHST11, CLCN3, CLOCK, COIL, COL25A1, COL4A3, CPEB1, CREBL2, CRIM1, CT62, CTBP2, CTTNBP2NL, CXCR4, DCAF12L1, DGKE, DGKH, DGKZ, DHX15, DLG4, EAF1, EEIG1, EHMT2, EIF1AD,
EIF4E, EIF4E3, ELF1, ELMO1, EMX2, ENY2, EPB41L4B, ETS1, EYA4, FAM107B, FAM168A, FAM91A1, FBXO33, FBXW7, FLI1, FN1, FNBP1L, FUBP1, FZD7, GABBR2, GADL1, GAK, GCFC2, GCLC, GDF6,
GLS, GOLPH3, GPR158, GTF2B, H3-3B, H3-5P, HACE1, HAND2, HCN1, HDAC4, HELZ2, HMGN3, HNRNPA1, HNRNPA3, HNRNPK, HOXA3, HSP90B1, HSPD1, HSPE1, ISY1-RAB43, JARID2, JUND, KALRN, KANK4, KCNA5,
KCND3, KCNJ2, KHSRP, KLF4, KLHL5, KMT2E, KRAS, KTN1, LCOR, LEF1, LETM1, LIN7C, LMBR1, LOC107971418, LRCH1, LRRC59, LRRC8A, MAP4K3, MAPK3, MATR3, MBLAC2, MCTP1, MECOM, MED1, MEIS1,
MEOX2, MET, METTL23, MGAT5, MIER1, MINDY2, MOB3C, MOG, MON2, MPZ, MPZL1, MTSS1, MTX1, MXD4, MYEF2, MYLK, MYOCD, NAALADL2, NAB1, NALF1, NAP1L5, NBEA, NCK2, NDFIP2, NECAB1,
NET1, NETO1, NFATC3, NINJ1, NME1-NME2, NME2, NR1H3, NR4A2, ORAI3, OSBPL7, OSTF1, OTUD5, OTX2, PARVA, PCDH17, PDCD4, PDE12, PDGFA, PDIK1L, PEA15, PEX26, PFN2, PHF6, PHKG2, PICALM,
PIK3C2A, PIP4P1, PLEKHA1, PLEKHM1, PLEKHO2, PMEPA1, PNP, POC1B-GALNT4, POLR3G, POTEI, PPP1R3B, PPP4R2, PPP4R3B, PRKACB, PRKCE, PTBP1, PTMA, PTPRS, PVRL3, PXYLP1, RAB11FIP1, RAP1A, RAP1B, RAPGEF2, RARB,
RASA1, RFLNB, RICTOR, RNF111, RNF14, RNF145, RNF40, RRAGC, RRBP1, RSBN1, RSBN1L, RSPO3, RYBP, SACK1A, SDCBP, SEC61A1, SEC63, SELENOT, SEMA6D, SFPQ, SGIP1, SH3BGRL, SH3GL1, SKIC8, SKIDA1,
SLC16A12, SLC24A4, SLC25A22, SLC25A25, SLC2A13, SLC30A9, SLC35B3, SLC35B4, SLC35F1, SLC37A3, SLC39A9, SLC45A4, SLC6A13, SLC71A1, SLC8A1, SLC8A2, SMAP1, SMARCB1, SMARCC1, SNAI2, SNAP25, SNX2, SOX9, SP2, SRGAP2,
SRSF1, SRSF3, STARD7, STC2, STX12, STX6, SULF1, SYN3, SYT1, TAOK3, TBC1D15, TCF7L2, TERF2, TEX30, TGIF1, TGIF2, THAP12, THBS1, TIGD6, TKT, TMEM135, TMEM68, TMX1, TNPO2, TPK1,
TPPP, TRANK1, UBE2H, UBR5, USP33, UTRN, VCAM1, WBP1L, WBP2, WDR1, XPO6, YES1, YPEL2, YRDC, YWHAQ, ZBTB21, ZBTB8A, ZC2HC1C, ZMAT3, ZNF148, ZNF24, ZNF26, ZNF280C, ZNF597, ZNF800

Score weaker than -0.2, or not scored (437):
ABCA1, ABCB7, ABI2, ABL2, AC129492.6, ACVR2B, ADAMTSL3, ADAR, AGO1, AGO3, ALX1, AMOT, AMOTL2, ANKIB1, ANKRD10, ANKRD13A, ANKRD13C, ANKRD23, AP3D1, ARF4, ARHGAP31, ARHGEF18, ARHGEF3, ARIH1, ARK2C,
ASB15, ASH1L, ASXL2, ASXL3, ATG3, ATP1B4, ATP6V0A1, ATP6V1B2, ATXN2, ATXN7L1, AVL9, BCL2L2, BCL7A, BCLAF3, BICD1, BLTP3B, BMAL1, BMF, BMPR1B, BRIX1, C11orf57, C1orf95, C20orf112, C2orf68, C6H6orf120,
CA12, CALM1, CAMK1D, CAND1, CASKIN2, CBX6, CBX8, CCDC149, CCND1, CD2AP, CDK6, CDK8, CDK9, CELSR3, CENPP, CFDP1, CNKSR3, CNNM2, CNOT1, COL19A1, CPA4, CPSF7, CREB5, CREM, CRISPLD2,
CSF1, CSMD1, CTNND2, CYB5B, DAAM1, DBNL, DBP, DDX17, DDX3X, DDX3Y, DGKG, DICER1, DIP2A, DLG1, DLG2, DMPK, DNAJC13, DNAJC30, DNAJC5, DNAL1, DNMT3A, DONSON, DPH1, DPM1, DSE,
DSEL, ECM2, EEF2K, EFNB2, ELOVL6, EML3, EML4, ENTPD7, EPB41L1, EPB41L2, EPC1, EYA3, FAF2, FAM168B, FAM210B, FANCD2, FBXO22, FBXO30, FGD4, FNDC3A, FNDC3B, FOXD3, FOXP1, FRAS1, FRS2,
FUBP3, FZD4, G2E3, G3BP1, G3BP2, GAN, GAREM1, GBA1, GBX2, GDAP1L1, GFRA1, GIT1, GLCE, GLIS2, GLRA3, GLYR1, GMFB, GNAQ, GNE, GNPNAT1, GNPTAB, GOSR1, GPR85, GPRIN3, GRK3,
GUCY1A2, GUF1, GXYLT1, HECW2, HEYL, HIC2, HIF1AN, HIPK2, HIPK3, HIVEP2, HIVEP3, HMGCR, HNF4A, HOXC11, HP1BP3, HSPB3, HYCC1, IGFBP4, IGFBP5, IL1RAPL1, IL6ST, IPMK, IPO8, IRS4, ISL2,
ITGB1BP1, JCAD, JOSD1, KAT6A, KAT6B, KAT7, KCNJ15, KCTD10, KCTD13, KDELR2, KDM2B, KDSR, KIAA0040, KLF13, KLHL15, KLHL26, KNOP1, LARP4, LOC741280, LOC741476, LONRF3, LRATD1, LRRC57, MAGI2, MAML2,
MAP1A, MAP3K1, MAP4K2, MAPK1, MARCKS, MBTD1, MED14, METTL27, MICOS10, MNT, MOB1A, MPP7, MR1, MRAS, MRTFB, MTMR12, MYO18A, MYO1E, MYO9A, NADK, NAMPT, NCBP1, NCOA1, NCOA3, NEDD4L,
NEXMIF, NFAT5, NGFR, NHLRC2, NMT2, NOTCH3, NPAS3, NR4A3, NRCAM, NRP1, NRP2, NSD1, NSD3, NT5C2, NUCKS1, NUDT21, NUP50, OLFML2A, OSBP, OSBPL8, PAFAH1B1, PAK3, PANK3, PAPOLG, PAX5,
PAX6, PDRG1, PEAK1, PEX2, PFKFB2, PGAM1, PGR, PHC2, PHF24, PHLDA1, PHLPP2, PIP4K2B, PLAG1, PLCG1, PLXNA4, POC1B, POTEG, POTEM, PPM1H, PPM1L, PPP1R9A, PPP2R5A, PPTC7, PREX1, PRKCI,
PSEN1, PTAR1, PTGR3, PTPN1, PTPN2, PTPN4, PTPRA, PTPRD, PURB, PWWP3B, PYGO2, QKI, QTMAN, RACK1, RAD51L3-RFFL, RAD54L2, RAE1, RALGAPA1, RBM26, RBM27, RBMXL1, RCAN2, RCAN3, RELCH, RETREG2,
RFFL, RFX3, RGP1, RIMS4, RNF150, RNF213, RNF38, RNF44, RNGTT, ROR1, RORA, RP5-850E9.3, RRAGD, RTN3, RUNX1, SAFB2, SAMD8, SCD, SEC22C, SEC62, SEMA5A, SETBP1, SF3B3, SFRP1, SFXN5,
SH3PXD2B, SIM2, SLC15A2, SLC16A3, SLC23A2, SLC25A19, SLC25A36, SLC27A4, SLC30A1, SLC31A1, SLC35A3, SLC38A2, SLC5A3, SLC67A2, SLC6A20, SLC7A11, SLC7A2, SLC7A6, SMAD2, SMG1, SMG7, SMYD4, SNX33, SOX5, SOX6,
SP1, SPATS2L, SPEG, SPTLC3, SRRM4, SRXN1, STAG2, STK35, STK39, SUZ12, SYNCRIP, TAL1, TBC1D5, TBX18, TCF23, TECPR2, TENT5C, TEX2, TFE3, TGFBR3, THRB, TLK2, TMEM120B, TMEM200C, TMEM72,
TMEM98, TMT1A, TNPO1, TOMM70, TRA2B, TRHDE, TRIM27, TRIM44, TRIM55, TRIP11, TRPS1, TSPAN9, TSPYL4, TTC3, TTC7B, TTPAL, TXLNG, UBE2QL1, UBE4A, UBN1, UBN2, UBQLN1, UHMK1, UNC50, VAPA,
VAT1, VEGFA, VEZF1, VGLL4, VKORC1L1, VMP1, VPS53, WASF2, WASL, WDR12, WDR6, WIPF2, WIPI2, WNK3, WNT3, WT1, ZBTB4, ZBTB6, ZBTB7A, ZC3H7B, ZC3HAV1, ZDHHC14, ZFHX4, ZFP36L2, ZFP91,
ZIC4, ZMAT2, ZMYND11, ZMYND8, ZNF146, ZNF217, ZNF236, ZNF516, ZNF639, ZNF652, ZNF827, ZZZ3
